# Predicted complex FANCC-FANCE-SLC45A3
Organism: Homo sapiens
Complex Portal accession: CPX-11374

Components:
FANCC (Fanconi anemia group C protein, UniProt Q00597)
SLC45A3 (Solute carrier family 45 member 3, UniProt Q96JT2)
FANCE (Fanconi anemia group E protein, UniProt Q9HB96)

hu.MAP: huMAP3_11139.1
Evidence: machine learning method evidence used in automatic assertion (ECO:0008004)